A KEGG organism pathway
Organism: Pirellula staleyi (Prokaryotes > Bacteria > Planctomycetota > Pirellula)
The steps and any description are KEGG's general ones. This genome's genes are matched to them by orthology.

Reactions:
  Isopenicillin N <=> Penicillin N (R04147, EC 5.1.1.17). Catalysed by isopenicillin-N epimerase: Psta_2194.
  Cephalosporin C => Deacetylcephalosporin C. Cephalosporin C + H2O <=> Deacetylcephalosporin C + Acetate (R03062, EC 3.1.1.41). Catalysed by cephalosporin-C deacetylase: Psta_3096.

The pathway described above: Penicillin and cephalosporin biosynthesis - Pirellula staleyi
KEGG pathway psl00311
Class: Metabolism > Biosynthesis of other secondary metabolites

Penicillins (Penams) and cephalosporins (cephems) are beta-lactam antibiotics containing 6-aminopenicillanate (6-APA) and 7-aminocephalosporanate (7-ACA) nuclei, respectively. 6-APA and 7-ACA are key intermediates for a variety of semisynthetic penicillin and cephalosporin derivatives. Penicillins are produced only by fungi, while cephalosporins (including cephamycins) are produced by fungi and bacteria. Both antibiotics are synthesized from L-2-aminoadipate, L-cysteine and L-valine through a common pathway. It starts with the condensation of these three amino acids by the non-ribosomal peptide synthetase to form the tripeptide delta-(L-2-aminoadipyl)-L-cysteinyl-D-valine (ACV). The linear ACV tripeptide is then converted to bicyclic isopenicillin N by isopenicillin N synthase, in which the beta-lactam ring is formed. Isopenicillin N is the branch point of penicillin and cephalosporin pathways.
